RHOBTB GTPase Cycle

Organism: Rattus norvegicus
Source: Reactome R-RNO-9706574

Inferred computationally, by protein orthology, from the curated human pathway; names of forms and residue numbers follow that pathway's proteins.

References, PMID: 27314390

Parent pathway: RHO GTPase cycle
Child pathways:
- RHOBTB1 GTPase cycle
- RHOBTB2 GTPase cycle

Genes (sub-pathways included) (34): Actb, Actn1, Cct2, Cct6a, Cct7, Cdc37, Cops2, Cops4, Cpsf7, Cul3, Ddx39b, Gps1, Hnrnpc, Hsp90aa1, Hsp90ab1, Msi2, Myo6, Pde5a, Phip, Q6AXW2, Rbbp6, Rbmx, Rhobtb1, Rhobtb2, Rnf20, Rock1, Rock2, Spen, Srrm1, Stk38, Tra2b, Twf1, Txnl1, Vim